Ether lipid metabolism in unclassified Muribaculaceae (metagenomic species pangenome msp_0511)
Subsystem of Gut microbiome atlas model msp_0511, a genome-scale metabolic model of unclassified Muribaculaceae (metagenomic species pangenome msp_0511). It holds 3 reactions.
The model file names no subsystems; reactions are grouped by the subsystem or pathway that their identifiers have in BiGG, VMH, KEGG or MetaCyc, so a group may be only a fragment of its pathway.

- Acyl-CoA + 1-Alkyl-sn-glycero-3-phosphate → CoA + 2-Acyl-1-alkyl-sn-glycero-3-phosphate in the cytosol. Acetyl-CoA:1-alkyl-sn-glycero-3-phosphate 2-O-acetyltransferase (EC 2.3.1.51), no gene assigned.
- H2O + Plasmenylethanolamine → Carboxylic acid + H+ + 1-Alkenylglycerophosphoethanolamine in the cytosol. Plasmenylethanolamine 2-acylhydrolase (EC 3.1.1.4), no gene assigned.
- H2O + 1-Radyl-2-acyl-sn-glycero-3-phosphocholine → Carboxylic acid + H+ + 1-Alkyl-sn-glycero-3-phosphocholine in the cytosol. Plasmanylcholine 2-acylhydrolase (EC 3.1.1.4), no gene assigned.